CDP-diacylglycerol biosynthesis in Phyllostomus discolor

Class: Phospholipid metabolism. Proteins placed by automatic annotation (unreviewed entries).

Sub-pathway: CDP-diacylglycerol from sn-glycerol 3-phosphate
Step 1 of 3: glycerol-3-phosphate 1-O-acyltransferase (EC 2.3.1.15). Genes: GPAM (A0A6J2LQN3)
  sn-glycerol 3-phosphate + an acyl-CoA = a 1-acyl-sn-glycero-3-phosphate + CoA [RHEA:15325]
  sn-glycerol 3-phosphate + hexadecanoyl-CoA = 1-hexadecanoyl-sn-glycero-3-phosphate + CoA [RHEA:35723]
  sn-glycerol 3-phosphate + (9Z)-octadecenoyl-CoA = 1-(9Z-octadecenoyl)-sn-glycero-3-phosphate + CoA [RHEA:37199]
  dodecanoyl-CoA + sn-glycerol 3-phosphate = 1-dodecanoyl-sn-glycerol 3-phosphate + CoA [RHEA:35727]
  (9Z,12Z)-octadecadienoyl-CoA + sn-glycerol 3-phosphate = 1-(9Z,12Z)-octadecadienoyl-sn-glycero-3-phosphate + CoA [RHEA:37203]
  sn-glycerol 3-phosphate + octadecanoyl-CoA = 1-octadecanoyl-sn-glycero-3-phosphate + CoA [RHEA:37195]
  1-acyl-sn-glycero-3-phospho-(1'-sn-glycerol) + an acyl-CoA = a 1,2-diacyl-sn-glycero-3-phospho-(1'-sn-glycerol) + CoA [RHEA:33203]
Step 3 of 3: phosphatidate cytidylyltransferase (EC 2.7.7.41). Genes: TAMM41 (A0A6J2M608)
  a 1,2-diacyl-sn-glycero-3-phosphate + CTP + H(+) = a CDP-1,2-diacyl-sn-glycerol + diphosphate [RHEA:16229]
Step 3 of 3: phosphatidate cytidylyltransferase (EC 2.7.7.41). Genes: CDS1 (A0A6J2L8A0)
  a 1,2-diacyl-sn-glycero-3-phosphate + CTP + H(+) = a CDP-1,2-diacyl-sn-glycerol + diphosphate [RHEA:16229]
  1-octadecanoyl-2-(5Z,8Z,11Z,14Z-eicosatetraenoyl)-sn-glycero-3-phosphate + CTP + H(+) = 1-octadecanoyl-2-(5Z,8Z,11Z,14Z-eicosatetraenoyl)-sn-glycero-3-cytidine-5'-diphosphate + diphosphate [RHEA:45648]
  1,2-di-(9Z,12Z-octadecadienoyl)-sn-glycero-3-phosphate + CTP + H(+) = 1,2-di-(9Z,12Z-octadecadienoyl)-sn-glycero-3-cytidine-5'-diphosphate + diphosphate [RHEA:45672]
  1-octadecanoyl-2-(9Z,12Z-octadecadienoyl)-sn-glycero-3-phosphate + CTP + H(+) = 1-octadecanoyl-2-(9Z,12Z-octadecadienoyl)-sn-glycero-3-cytidine-5'-diphosphate + diphosphate [RHEA:45660]
  1-octadecanoyl-2-(9Z-octadecenoyl)-sn-glycero-3-phosphate + CTP + H(+) = 1-octadecanoyl-2-(9Z-octadecenoyl)-sn-glycero-3-cytidine-5'-diphosphate + diphosphate [RHEA:45664]
  1-octadecanoyl-2-(4Z,7Z,10Z,13Z,16Z,19Z-docosahexaenoyl)-sn-glycero-3-phosphate + CTP + H(+) = 1-octadecanoyl-2-(4Z,7Z,10Z,13Z,16Z,19Z-docosahexaenoyl)-sn-glycero-3-cytidine-5'-diphosphate + diphosphate [RHEA:45668]
  1-hexadecanoyl-2-(5Z,8Z,11Z,14Z-eicosatetraenoyl)-sn-glycero-3-phosphate + CTP + H(+) = 1-hexadecanoyl-2-(5Z,8Z,11Z,14Z-eicosatetraenoyl)-sn-glycero-3-cytidine-5'-diphosphate + diphosphate [RHEA:45652]
  1,2-di-(5Z,8Z,11Z,14Z)-eicosatetraenoyl-sn-glycero-3-phosphate + CTP + H(+) = 1,2-di-(5Z,8Z,11Z,14Z-eicosatetraenoyl)-sn-glycero-3-cytidine-5'-diphosphate + diphosphate [RHEA:45656]
  1,2-di-(9Z-octadecenoyl)-sn-glycero-3-phosphate + CTP + H(+) = 1,2-di-(9Z-octadecenoyl)-sn-glycero-3-cytidine-5'-diphosphate + diphosphate [RHEA:45676]
Step 3 of 3: phosphatidate cytidylyltransferase (EC 2.7.7.41). Genes: CDS1 (A0A7E6DVI7)
  a 1,2-diacyl-sn-glycero-3-phosphate + CTP + H(+) = a CDP-1,2-diacyl-sn-glycerol + diphosphate [RHEA:16229]
  1-octadecanoyl-2-(4Z,7Z,10Z,13Z,16Z,19Z-docosahexaenoyl)-sn-glycero-3-phosphate + CTP + H(+) = 1-octadecanoyl-2-(4Z,7Z,10Z,13Z,16Z,19Z-docosahexaenoyl)-sn-glycero-3-cytidine-5'-diphosphate + diphosphate [RHEA:45668]
  1-hexadecanoyl-2-(5Z,8Z,11Z,14Z-eicosatetraenoyl)-sn-glycero-3-phosphate + CTP + H(+) = 1-hexadecanoyl-2-(5Z,8Z,11Z,14Z-eicosatetraenoyl)-sn-glycero-3-cytidine-5'-diphosphate + diphosphate [RHEA:45652]
  1,2-di-(9Z-octadecenoyl)-sn-glycero-3-phosphate + CTP + H(+) = 1,2-di-(9Z-octadecenoyl)-sn-glycero-3-cytidine-5'-diphosphate + diphosphate [RHEA:45676]
  1-octadecanoyl-2-(9Z-octadecenoyl)-sn-glycero-3-phosphate + CTP + H(+) = 1-octadecanoyl-2-(9Z-octadecenoyl)-sn-glycero-3-cytidine-5'-diphosphate + diphosphate [RHEA:45664]
  1,2-di-(9Z,12Z-octadecadienoyl)-sn-glycero-3-phosphate + CTP + H(+) = 1,2-di-(9Z,12Z-octadecadienoyl)-sn-glycero-3-cytidine-5'-diphosphate + diphosphate [RHEA:45672]
  1-octadecanoyl-2-(9Z,12Z-octadecadienoyl)-sn-glycero-3-phosphate + CTP + H(+) = 1-octadecanoyl-2-(9Z,12Z-octadecadienoyl)-sn-glycero-3-cytidine-5'-diphosphate + diphosphate [RHEA:45660]
  1-octadecanoyl-2-(5Z,8Z,11Z,14Z-eicosatetraenoyl)-sn-glycero-3-phosphate + CTP + H(+) = 1-octadecanoyl-2-(5Z,8Z,11Z,14Z-eicosatetraenoyl)-sn-glycero-3-cytidine-5'-diphosphate + diphosphate [RHEA:45648]
  1,2-di-(5Z,8Z,11Z,14Z)-eicosatetraenoyl-sn-glycero-3-phosphate + CTP + H(+) = 1,2-di-(5Z,8Z,11Z,14Z-eicosatetraenoyl)-sn-glycero-3-cytidine-5'-diphosphate + diphosphate [RHEA:45656]
Step 3 of 3: phosphatidate cytidylyltransferase (EC 2.7.7.41). Genes: CDS2 (A0A6J2MM39)
  a 1,2-diacyl-sn-glycero-3-phosphate + CTP + H(+) = a CDP-1,2-diacyl-sn-glycerol + diphosphate [RHEA:16229]
  1,2-di-(9Z,12Z-octadecadienoyl)-sn-glycero-3-phosphate + CTP + H(+) = 1,2-di-(9Z,12Z-octadecadienoyl)-sn-glycero-3-cytidine-5'-diphosphate + diphosphate [RHEA:45672]
  1-octadecanoyl-2-(4Z,7Z,10Z,13Z,16Z,19Z-docosahexaenoyl)-sn-glycero-3-phosphate + CTP + H(+) = 1-octadecanoyl-2-(4Z,7Z,10Z,13Z,16Z,19Z-docosahexaenoyl)-sn-glycero-3-cytidine-5'-diphosphate + diphosphate [RHEA:45668]
  1,2-di-(5Z,8Z,11Z,14Z)-eicosatetraenoyl-sn-glycero-3-phosphate + CTP + H(+) = 1,2-di-(5Z,8Z,11Z,14Z-eicosatetraenoyl)-sn-glycero-3-cytidine-5'-diphosphate + diphosphate [RHEA:45656]
  1-octadecanoyl-2-(9Z,12Z-octadecadienoyl)-sn-glycero-3-phosphate + CTP + H(+) = 1-octadecanoyl-2-(9Z,12Z-octadecadienoyl)-sn-glycero-3-cytidine-5'-diphosphate + diphosphate [RHEA:45660]
  1-octadecanoyl-2-(5Z,8Z,11Z,14Z-eicosatetraenoyl)-sn-glycero-3-phosphate + CTP + H(+) = 1-octadecanoyl-2-(5Z,8Z,11Z,14Z-eicosatetraenoyl)-sn-glycero-3-cytidine-5'-diphosphate + diphosphate [RHEA:45648]
  1,2-di-(9Z-octadecenoyl)-sn-glycero-3-phosphate + CTP + H(+) = 1,2-di-(9Z-octadecenoyl)-sn-glycero-3-cytidine-5'-diphosphate + diphosphate [RHEA:45676]
  1-hexadecanoyl-2-(5Z,8Z,11Z,14Z-eicosatetraenoyl)-sn-glycero-3-phosphate + CTP + H(+) = 1-hexadecanoyl-2-(5Z,8Z,11Z,14Z-eicosatetraenoyl)-sn-glycero-3-cytidine-5'-diphosphate + diphosphate [RHEA:45652]
  1-octadecanoyl-2-(9Z-octadecenoyl)-sn-glycero-3-phosphate + CTP + H(+) = 1-octadecanoyl-2-(9Z-octadecenoyl)-sn-glycero-3-cytidine-5'-diphosphate + diphosphate [RHEA:45664]

Not placed at a step:
Other members. Genes: CDS1 (A0A7E6DUK7), TAMM41 (A0A7E6E5P0)
